Organism: Achromobacter insolitus. Proteins placed by automatic annotation (unreviewed entries).

Sub-pathway: glutaryl-CoA from L-lysine
Step 6 of 6: dihydrolipoyllysine-residue succinyltransferase (EC 2.3.1.61). Genes: sucB_2 (LMG6000_05569, A0A6S7FK71)
  N(6)-[(R)-dihydrolipoyl]-L-lysyl-[protein] + succinyl-CoA = N(6)-[(R)-S(8)-succinyldihydrolipoyl]-L-lysyl-[protein] + CoA [RHEA:15213]

Pathway: L-lysine degradation via saccharopine pathway (amino-acid degradation) in Achromobacter insolitus.
